Transport, Outer Membrane in Brevibacterium linens BS258
Subsystem of EMBL GEMs Brevibacterium linens BS258, a genome-scale metabolic model of Brevibacterium linens BS258. It holds 17 reactions and 1 gene.
The model file names no subsystems; reactions are grouped by the subsystem or pathway that their identifiers have in BiGG, VMH, KEGG or MetaCyc, so a group may be only a fragment of its pathway.

1. 3OXOADPt LPAREN ex RPAREN
   3-Oxoadipate [extracellular space] <=> 3-Oxoadipate [periplasm]

2. 4-Hydroxybenzoate transport (extracellular)
   4-Hydroxybenzoate [extracellular space] <=> 4-Hydroxybenzoate [periplasm]
   Genes: WP_062860605.1

3. Arsenate transporter (extracellular to periplasm)
   Arsenate [extracellular space] <=> Arsenate [periplasm]
   Genes: WP_062860605.1

4. Benzyl alcohol transport via diffusion (extraorganism to periplasm)
   Benzyl alcohol [periplasm] <=> Benzyl alcohol [extracellular space]
   Genes: WP_062860605.1

5. Benzoate transport via diffusion (extracellular to periplasm)
   Benzoate [extracellular space] <=> Benzoate [periplasm]
   Genes: WP_062860605.1

6. Fatty acid (dodecanoate) transport via facilitated irreversible diffusion (extracellular to periplasm)
   Dodecanoate (n-C12:0) [extracellular space] => Dodecanoate (n-C12:0) [periplasm]

7. Fe-enterobactin transport via ton system (extracellular)
   Fe-enterobactin [extracellular space] + H+ [periplasm] => H+ [cytosol] + Fe-enterobactin [periplasm]

8. Guanine transport via diffusion (extracellular to periplasm)
   Guanine [extracellular space] <=> Guanine [periplasm]
   Genes: WP_062860605.1

9. Hexadecenoate transport via facilitated irreversible diffusion (extracellular to periplasm)
   Hexadecenoate (n-C16:1) [extracellular space] => Hexadecenoate (n-C16:1) [periplasm]

10. 4-hydroxyphenylacetate transport via diffusion (extracellular to periplasm)
   4-Hydroxyphenylacetate [extracellular space] <=> 4-Hydroxyphenylacetate [periplasm]

11. Isobutyrate transport via diffusion (extracellular to periplasm)
   Isobutyrate [extracellular space] <=> Isobutyrate [periplasm]
   Genes: WP_062860605.1

12. Oxalate:Formate antiporter (extracellular to periplasm)
   Oxalate [extracellular space] <=> Oxalate [periplasm]
   Genes: WP_062860605.1

13. Salmochelin S4 Fe III transport via ton system extracellular
   H+ [periplasm] + Salmochelin-S4-Fe-III [extracellular space] => H+ [cytosol] + Salmochelin-S4-Fe-III [periplasm]

14. Toluene  outer membrane porin transport
   Toluene [extracellular space] <=> Toluene [periplasm]
   Genes: WP_062860605.1

15. Tetradecanoate transport via facilitated irreversible diffusion (extracellular to periplasm)
   Tetradecanoate (n-C14:0) [extracellular space] => Tetradecanoate (n-C14:0) [periplasm]

16. Tetradecenoate transport via facilitated irreversible diffusion (extracellular to periplasm)
   Tetradecenoate (n-C14:1) [extracellular space] => Tetradecenoate (n-C14:1) [periplasm]

17. Uridine transport via diffusion (extracellular to periplasm)
   Uridine [extracellular space] <=> Uridine [periplasm]